FAD biosynthesis in Melittangium boletus DSM 14713

Class: Cofactor biosynthesis. Proteins placed by automatic annotation (unreviewed entries).

Sub-pathway: FAD from FMN
Step 1 of 1: FAD synthase (EC 2.7.7.2); riboflavin kinase (EC 2.7.1.26). Genes: MEBOL_001444 (A0A250I800)
  FMN + ATP + H(+) = FAD + diphosphate [RHEA:17237]
  riboflavin + ATP = FMN + ADP + H(+) [RHEA:14357]
